Phosphatidylethanolamine biosynthesis in Phascolarctos cinereus

Class: Phospholipid metabolism. Proteins placed by automatic annotation (unreviewed entries).

Sub-pathway: phosphatidylethanolamine from CDP-diacylglycerol
Step 2 of 2: phosphatidylserine decarboxylase (EC 4.1.1.65). Genes: PISD (A0A6P5L1Z8)
  a 1,2-diacyl-sn-glycero-3-phospho-L-serine + H(+) = a 1,2-diacyl-sn-glycero-3-phosphoethanolamine + CO2 [RHEA:20828]

Not placed at a step:
Other members. Genes: PCYT2 (A0A6P5LDV2)
